Organism: Homo sapiens
Evidence: text mining, prediction, high-throughput screens or automatic expansion of pathway diagrams; not curated as such by hand

Text-mined or predicted regulation:
Transcription factors without a cited paper, each regulates transcription of [this gene product]: CTCF, EGR1, FOXA1, FOXP1, STAT1, TFAP2C, TP53 [PAZAR, DoRothEA confidence D]; EP300 [ENCODE-distal]; ESR1, ZNF263 [PAZAR, ReMap, DoRothEA confidence B]; HES1, SOX11, ZNF143 [ReMap, DoRothEA confidence D]; REST [ENCODE-proximal, HOCOMOCO, JASPAR, ReMap, DoRothEA confidence C]

Intercellular roles and location: intracellular, transmembrane

Target: CHST8
Identifier: Q9H2A9
Protein name: Carbohydrate sulfotransferase 8